XMP biosynthesis via de novo pathway in Penicillium brasilianum

Class: Purine metabolism. Proteins placed by automatic annotation (unreviewed entries).

Sub-pathway: XMP from IMP
Step 1 of 1: IMP dehydrogenase (EC 1.1.1.205). Genes: PMG11_02115 (A0A0F7TH72)
  IMP + NAD(+) + H2O = XMP + NADH + H(+) [RHEA:11708]
